Organism: Mus musculus (translated from human by orthology)

Regulation collected from pathway and interaction resources:
- Map3k3 (Mitogen-activated protein kinase kinase kinase 3) acts on [this gene product] [PhosphoPoint, SPIKE; PMID 14743216, 17145710]
- Trim68 inhibits [this gene product] [SIGNOR; PMID 24999993]
- Tssk2 (Testis-specific serine/threonine-protein kinase 2) acts on [this gene product] [HPRD, PhosphoPoint; PMID 11591653]
- Signalling regulators without a cited paper, each acts on [this gene product]: Src [PhosphoSite, iPTMnet]
- Binding partners, no direction known: Anxa11 [HINT, InnateDB, IntAct; PMID 25910212, 25416956, 31515488]; Arl15 [HPRD, SPIKE; PMID 16169070]; Boll [HuRI, IntAct; PMID 25416956]; Cep55 [HuRI, IntAct; PMID 25416956, 32296183]; Cftr [HINT, IntAct, SPIKE; PMID 17110338, 35156780, 17145710]; Crmp1 [HPRD, SPIKE; PMID 16169070]; Cstf2 [HuRI, IntAct; PMID 25416956, 32296183]; Erg28 [HPRD, SPIKE; PMID 16169070]; Gbp2 [HPRD, SPIKE; PMID 16169070]; Gbp2b [HPRD, SPIKE; PMID 16169070]; Gprasp1 [HPRD, SPIKE; PMID 16169070]; Hgs [HINT, HuRI; PMID 26871637]; Maged1 [HuRI, IntAct; PMID 25416956, 32296183]; Mapk1ip1l [HuRI, IntAct; PMID 25416956, 32296183]; Pef1 [HuRI, IntAct; PMID 25416956, 32296183]; Plscr1 [HPRD, InnateDB, SPIKE; PMID 16189514, 16713569]; Ptpn6 [DOMINO, HPRD, SPIKE; PMID 15557341]; Spg21 [HuRI, IntAct; PMID 25416956, 32296183]; [this gene product] [BioGRID, HINT, HPRD, HuRI, InnateDB, IntAct; PMID 7565764, 12813044, 11591653, 16189514, 16169070, 25416956, 27107012, 32296183]; Traf3 [BioGRID, InnateDB; PMID 35091545, 22792062]; Vps37c [HuRI, IntAct; PMID 25416956, 32296183]

Target: Tfg
Identifier: B8JJG7